Organism: Liparis tanakae. Proteins placed by automatic annotation (unreviewed entries).

Member: tRNA (guanine(46)-N(7))-methyltransferase (EC 2.1.1.33). Genes: mettl1 (EYF80_008362, A0A4Z2IVK4)
  guanosine(46) in tRNA + S-adenosyl-L-methionine = N(7)-methylguanosine(46) in tRNA + S-adenosyl-L-homocysteine [RHEA:42708]
Other members. Genes: wdr4 (EYF80_041392, A0A4Z2G4A7)

Pathway: N(7)-methylguanine-tRNA biosynthesis (trna modification) in Liparis tanakae.
